Phospholipid metabolism in Amazona guildingii

Class: Lipid metabolism. Proteins placed by automatic annotation (unreviewed entries).

Member: phosphatidate phosphatase (EC 3.1.3.4); diacylglycerol diphosphate phosphatase (EC 3.6.1.75); 2-lysophosphatidate phosphatase (EC 3.1.3.106). Genes: Plpp1 (AMAGUI_R04114, A0A7L0MCW8)
  a 1,2-diacyl-sn-glycero-3-phosphate + H2O = a 1,2-diacyl-sn-glycerol + phosphate [RHEA:27429]
  N-(9Z-octadecenoyl)-ethanolamine phosphate + H2O = N-(9Z-octadecenoyl) ethanolamine + phosphate [RHEA:62160]
  1,2-di-(9Z-octadecenoyl)-sn-glycero-3-phosphate + H2O = 1,2-di-(9Z-octadecenoyl)-sn-glycerol + phosphate [RHEA:43244]
  a monoacyl-sn-glycero-3-phosphate + H2O = a monoacylglycerol + phosphate [RHEA:46736]
  1,2-dihexadecanoyl-sn-glycero-3-phosphate + H2O = 1,2-dihexadecanoyl-sn-glycerol + phosphate [RHEA:43236]
  (9Z)-octadecenoyl-sn-glycero-3-phosphate + H2O = (9Z-octadecenoyl)-glycerol + phosphate [RHEA:50884]
  N-(octanoyl)-sphing-4-enine-1-phosphate + H2O = N-octanoylsphing-4-enine + phosphate [RHEA:62040]
  an N-acylsphing-4-enine 1-phosphate + H2O = an N-acylsphing-4-enine + phosphate [RHEA:33743]
  sphing-4-enine 1-phosphate + H2O = sphing-4-enine + phosphate [RHEA:27518]
  a 1,2-diacyl-sn-glycerol 3-diphosphate + H2O = a 1,2-diacyl-sn-glycero-3-phosphate + phosphate + H(+) [RHEA:27449]
  1-(9Z-octadecenoyl)-sn-glycero-3-phosphate + H2O = 1-(9Z-octadecenoyl)-sn-glycerol + phosphate [RHEA:39835]
  1-hexadecanoyl-2-(9Z-octadecenoyl)-sn-glycero-3-phosphate + H2O = 1-hexadecanoyl-2-(9Z-octadecenoyl)-sn-glycerol + phosphate [RHEA:41255]
  a 1-acyl-sn-glycero-3-phosphate + H2O = a 1-acyl-sn-glycerol + phosphate [RHEA:33155]
Other members. Genes: Plpp4 (AMAGUI_R05148, A0A7L0LPT1), Lpcat1 (AMAGUI_R14004, A0A7L0LS88), Plpp5 (AMAGUI_R04722, A0A7L0MBB0), Lpcat2 (AMAGUI_R02749, A0A7L0MIX1)
